Protein biosynthesis > mRNA quality control > NMD Nonsense-Mediated Decay > eRF1-eRF3 aberrant mRNA detection complex
Schrenkiella parvula, MapMan bin assignment (PLAZA 5.0)

Identifier: 17.3.2.1
Parent bin: Protein biosynthesis > mRNA quality control > NMD Nonsense-Mediated Decay
Child terms with annotated genes: Protein biosynthesis > mRNA quality control > NMD Nonsense-Mediated Decay > eRF1-eRF3 aberrant mRNA detection complex > component eRF1 (3); Protein biosynthesis > mRNA quality control > NMD Nonsense-Mediated Decay > eRF1-eRF3 aberrant mRNA detection complex > GTPase component eRF3 (1)

Protein biosynthesis > mRNA quality control > NMD Nonsense-Mediated Decay > eRF1-eRF3 aberrant mRNA detection complex > component eRF1 (3):
Sp1g11490, Sp2g15730, Sp2g18380

Protein biosynthesis > mRNA quality control > NMD Nonsense-Mediated Decay > eRF1-eRF3 aberrant mRNA detection complex > GTPase component eRF3 (1):
Sp1g16090
